# Phosphotransferase system (PTS) - Pseudomonas kermanshahensis
KEGG pathway pkm02060
Organism: Pseudomonas kermanshahensis (Prokaryotes > Bacteria > other Gammaproteobacteria > Pseudomonas)
Projected from a reference pathway through KEGG orthologs, so not all of it need apply to this organism.
Only part of this genome's gene assignments is listed here.
Class: Environmental Information Processing > Membrane transport

[Interactions and regulation (reference wiring, genes placed by orthology)]
* ptsP activates PZ739_04020 [fruA] by phosphorylation.
* pfkB is linked to beta-D-Fructose 1,6-bisphosphate (relation type not given).
* ptsP activates PZ739_04690 [ptsO] by phosphorylation.
* PZ739_04690 [ptsO] activates ptsN by phosphorylation.
* Nitrogen is linked to ptsN (relation type not given).

[Genes]
* pfkB (PZ739_04015): 1-phosphofructokinase [K00882; EC 2.7.1.56]
* PZ739_04020: PTS fructose-like transporter subunit IIB [K02770; EC 2.7.1.202]
* ptsN (PZ739_04700): PTS IIA-like nitrogen regulatory protein PtsN [K02806; EC 2.7.1.-]
* ptsP (PZ739_26485): phosphoenolpyruvate--protein phosphotransferase [K08484; EC 2.7.3.9]
* PZ739_04690: HPr family phosphocarrier protein [K08485]
* ptsP (PZ739_04010): phosphoenolpyruvate--protein phosphotransferase [K23993; EC 2.7.3.9, 2.7.1.202]
